Glyoxylate and dicarboxylate metabolism in Arsenicicoccus sp. oral taxon 190
Subsystem of KBase model GCF_001189535.1, a genome-scale metabolic model of Arsenicicoccus sp. oral taxon 190. It holds 8 reactions and 13 genes.
The model file names no subsystems; reactions are grouped by the subsystem or pathway that their identifiers have in BiGG, VMH, KEGG or MetaCyc, so a group may be only a fragment of its pathway.

- Hydroxypyruvate ⇌ Tartronate semialdehyde in the cytosol. hydroxypyruvate aldose-ketose-isomerase (EC 5.3.1.22), encoded by ADJ73_RS05555. KEGG R01394.
- 2 H2O2 → 2 H2O + O2 in the cytosol. hydrogen-peroxide:hydrogen-peroxide oxidoreductase (EC 1.11.1.21, 1.11.1.6), encoded by ADJ73_RS01405. KEGG R00009.
- O2 + Glycolate → H2O2 + Glyoxalate in the cytosol. Glycolate:oxygen 2-oxidoreductase (EC 1.1.3.15), encoded by ADJ73_RS02385 and ADJ73_RS09790. KEGG R00475.
- H2O + NAD + Glyoxalate ⇌ NADH + 2 H+ + Oxalate in the cytosol. aldehyde dehydrogenase (glyoxylate, NAD), encoded by ADJ73_RS09355 and ADJ73_RS00205.
- Malyl-CoA ⇌ Acetyl-CoA + Glyoxalate in the cytosol. (3S)-3-carboxy-3-hydroxypropanoyl-CoA glyoxylate-lyase (acetyl-CoA-forming) (EC 4.1.3.24), encoded by ADJ73_RS02400. KEGG R00473.
- H2O + 10-Formyltetrahydrofolate → Formate + H+ + Tetrahydrofolate in the cytosol. 10-Formyltetrahydrofolate amidohydrolase (EC 3.5.1.10), encoded by ADJ73_RS03250. KEGG R00944.
- NAD + Formate → NADH + CO2 in the cytosol. Formate:NAD+ oxidoreductase (EC 1.17.1.9, 1.2.1.2), encoded by (ADJ73_RS15285 and ADJ73_RS15290) or ADJ73_RS15280 or ADJ73_RS14025. KEGG R00519.
- 2 L-Glutamate + 2 Oxidizedferredoxin ⇌ 2-Oxoglutarate + L-Glutamine + 2 H+ + 2 Reducedferredoxin in the cytosol. L-Glutamate:ferredoxin oxidoreductase (transaminating) (EC 1.4.7.1), encoded by ADJ73_RS11160. KEGG R00021.